Chromatin organisation > DNA methylation > RNA-directed DNA methylation (RdDM) pathway > DNA methylation accessory complex (DDR)
Elaeis guineensis, MapMan bin assignment (PLAZA 5.0)

Identifier: 12.5.1.14
Parent bin: Chromatin organisation > DNA methylation > RNA-directed DNA methylation (RdDM) pathway
Child terms with annotated genes: Chromatin organisation > DNA methylation > RNA-directed DNA methylation (RdDM) pathway > DNA methylation accessory complex (DDR) > component DMS3 (1)

Chromatin organisation > DNA methylation > RNA-directed DNA methylation (RdDM) pathway > DNA methylation accessory complex (DDR) > component DMS3 (1):
p5.00_sc00001_p0478
